A KEGG organism pathway
Organism: Bartonella grahamii (Prokaryotes > Bacteria > Alphaproteobacteria > Bartonella)
Projected from a reference pathway through KEGG orthologs, so not all of it need apply to this organism.

Genes
* invA (Bgr_01730): invasion-associated protein A [K08311; EC 3.6.1.-]
* rne (Bgr_10550): ribonuclease E [K08300; EC 3.1.26.12]
* eno (Bgr_06540): enolase [K01689; EC 4.2.1.11]
* pnp (Bgr_02200): polyribonucleotide nucleotidyltransferase [K00962; EC 2.7.7.8]
* rhlE (Bgr_13450): ATP-dependent RNA helicase [K11927; EC 5.6.2.7]
* vacB (Bgr_11160): exoribonuclease [K12573; EC 3.1.13.1]
* rho (Bgr_20310): transcription termination factor Rho [K03628]
* Bgr_10470: hypothetical protein [K12574; EC 3.1.-.-]
* dnaK (Bgr_00640): heat shock protein DnaK [K04043]
* groEL (Bgr_17760): chaperonin GroEl [K04077; EC 5.6.1.7]
* hfq (Bgr_11540): host factor-I protein Hfq [K03666]
* ppk (Bgr_12100): polyphosphate kinase [K00937; EC 2.7.4.1]
* pcnB (Bgr_05280): tRNA nucleotidyltransferase [K00970; EC 2.7.7.19]

Name of this pathway: RNA degradation - Bartonella grahamii
KEGG pathway bgr03018
Class: Genetic Information Processing > Folding, sorting and degradation
